Thiamine diphosphate biosynthesis in Chryseobacterium glaciei

Class: Cofactor biosynthesis. Proteins placed by automatic annotation (unreviewed entries).

Sub-pathway: thiamine phosphate from 4-amino-2-methyl-5-diphosphomethylpyrimidine and 4-methyl-5-(2-phosphoethyl)-thiazole
Step 1 of 1: thiamine phosphate synthase (EC 2.5.1.3). Genes: thiE (A0O34_10600, A0A172XVP7)
  2-[(2R,5Z)-2-carboxy-4-methylthiazol-5(2H)-ylidene]ethyl phosphate + 4-amino-2-methyl-5-(diphosphooxymethyl)pyrimidine + 2 H(+) = thiamine phosphate + CO2 + diphosphate [RHEA:47844]
  4-methyl-5-(2-phosphooxyethyl)-thiazole + 4-amino-2-methyl-5-(diphosphooxymethyl)pyrimidine + H(+) = thiamine phosphate + diphosphate [RHEA:22328]
  2-(2-carboxy-4-methylthiazol-5-yl)ethyl phosphate + 4-amino-2-methyl-5-(diphosphooxymethyl)pyrimidine + 2 H(+) = thiamine phosphate + CO2 + diphosphate [RHEA:47848]

Sub-pathway: thiamine diphosphate from thiamine phosphate
Step 1 of 1: thiamine-phosphate kinase (EC 2.7.4.16). Genes: thiL (A0O34_08885, A0A172XUT6)
  thiamine phosphate + ATP = thiamine diphosphate + ADP [RHEA:15913]

Not placed at a step:
Member: phosphomethylpyrimidine synthase (EC 4.1.99.17). Genes: thiC (A0O34_10585, A0A172XV98)
  5-amino-1-(5-phospho-beta-D-ribosyl)imidazole + S-adenosyl-L-methionine = 4-amino-2-methyl-5-(phosphooxymethyl)pyrimidine + CO + 5'-deoxyadenosine + formate + L-methionine + 3 H(+) [RHEA:24840]
Member: thiazole synthase (EC 2.8.1.10). Genes: thiG (A0O34_10605, A0A172Y1I5)
  [ThiS sulfur-carrier protein]-C-terminal-Gly-aminoethanethioate + 2-iminoacetate + 1-deoxy-D-xylulose 5-phosphate = [ThiS sulfur-carrier protein]-C-terminal Gly-Gly + 2-[(2R,5Z)-2-carboxy-4-methylthiazol-5(2H)-ylidene]ethyl phosphate + 2 H2O + H(+) [RHEA:26297]
